Phenylalanine metabolism in unclassified Sutterellaceae (metagenomic species pangenome msp_0937)
Subsystem of Gut microbiome atlas model msp_0937, a genome-scale metabolic model of unclassified Sutterellaceae (metagenomic species pangenome msp_0937). It holds 5 reactions.
The model file names no subsystems; reactions are grouped by the subsystem or pathway that their identifiers have in BiGG, VMH, KEGG or MetaCyc, so a group may be only a fragment of its pathway.

1. acetaldehyde:NAD+ oxidoreductase (CoA-acetylating) (rxn00171), EC 1.2.1.10
   NAD + CoA + Acetaldehyde -> NADH + Acetyl-CoA + H+  (cytosol)

2. L-Phenylalanine:2-oxoglutarate aminotransferase (rxn00493), EC 2.6.1.1, 2.6.1.1, 2.6.1.9, 2.6.1.5, 2.6.1.57, 2.6.1.58, 2.6.1.9
   2-Oxoglutarate + L-Phenylalanine <-> L-Glutamate + Phenylpyruvate  (cytosol)

3. S-Adenosyl-L-methionine:caffeoyl-CoA 3-O-methyltransferase (rxn01426), EC 2.1.1.104
   S-Adenosyl-L-methionine + Caffeoyl-CoA -> S-Adenosyl-homocysteine + H+ + Feruloyl-CoA  (cytosol)

4. Phenylacetate:CoA ligase (rxn01842), EC 6.2.1.30
   ATP + CoA + PACT -> PPi + AMP + Phenylacetyl-CoA  (cytosol)

5. (3S)-3-hydroxyacyl-CoA hydro-lyase (rxn04751), EC 4.2.1.17
   H2O + 5-Carboxy-2-pentenoyl-CoA -> (3S)-3-Hydroxyadipyl-CoA  (cytosol)